D-glycero-D-manno-heptose 7-phosphate biosynthesis in Paraburkholderia franconis

Class: Carbohydrate biosynthesis. Proteins placed by automatic annotation (unreviewed entries).

Sub-pathway: D-glycero-alpha-D-manno-heptose 7-phosphate and D-glycero-beta-D-manno-heptose 7-phosphate from sedoheptulose 7-phosphate
Step 1 of 1: D-sedoheptulose-7-phosphate isomerase (EC 5.3.1.28). Genes: gmhA (GCT13_18530, A0A7X1TGV7)
  2 D-sedoheptulose 7-phosphate = D-glycero-alpha-D-manno-heptose 7-phosphate + D-glycero-beta-D-manno-heptose 7-phosphate [RHEA:27489]
